Organism: Microlunatus flavus. Proteins placed by automatic annotation (unreviewed entries).

Member: trehalose-phosphatase (EC 3.1.3.12). Genes: SAMN05421756_11216 (A0A1H9MZK9)
  alpha,alpha-trehalose 6-phosphate + H2O = alpha,alpha-trehalose + phosphate [RHEA:23420]
Other members. Genes: SAMN05421756_109102 (A0A1H9LSX2)

Pathway: trehalose biosynthesis (glycan biosynthesis) in Microlunatus flavus.
